Pathway: D-Amino acid metabolism - Bacillus glycinifermentans
KEGG pathway bgy00470
Organism: Bacillus glycinifermentans (Prokaryotes > Bacteria > Bacilli > Bacillus)
Genes are placed on KEGG's reference pathway by orthology. The organism may not use every step.
Class: Metabolism > Metabolism of other amino acids

Reactions:
* D-Ornithine <=> 5-Amino-2-oxopentanoic acid. D-Ornithine + 2-Oxo acid <=> 5-Amino-2-oxopentanoic acid + D-Amino acid (R02459, EC 2.6.1.21). Catalysed by D-alanine transaminase: BGLY_1071.
* D-Arginine <=> 5-Guanidino-2-oxopentanoate. D-Arginine + 2-Oxo acid <=> 5-Guanidino-2-oxopentanoate + D-Amino acid (R02924, EC 2.6.1.21). Catalysed by D-alanine transaminase: BGLY_1071.
* L-Arginine <=> D-Arginine (R00567, EC 5.1.1.10). Catalysed by amino-acid racemase: BGLY_0227.
* L-Alanine <=> D-Alanine (R00401, EC 5.1.1.1). Catalysed by alanine racemase: alr (BGLY_0571), alr2 (BGLY_2147).
* D-Alanine <=> Pyruvate. D-Alanine + 2-Oxoglutarate <=> Pyruvate + D-Glutamate (R01148, EC 2.6.1.21). Catalysed by D-alanine transaminase: BGLY_1071.
* D-Alanine => D-Alanyl-D-alanine. ATP + 2 D-Alanine <=> ADP + Orthophosphate + D-Alanyl-D-alanine (R01150, EC 6.3.2.4). Catalysed by D-alanine-D-alanine ligase: ddl (BGLY_0563).
* D-Alanine <=> Pyruvate. D-Amino acid + Pyruvate <=> 2-Oxo acid + D-Alanine (R01344, EC 2.6.1.21). Catalysed by D-alanine transaminase: BGLY_1071.
* D-Alanine => O-D-Alanyl-poly(ribitol phosphate). ATP + D-Alanine + Poly(ribitol phosphate) <=> AMP + Diphosphate + O-D-Alanyl-poly(ribitol phosphate) (R02718, EC 6.1.1.13). Catalysed by D-alanine--poly(phosphoribitol) ligase subunit 1: dltA (BGLY_4516); D-alanine--poly(phosphoribitol) ligase subunit 2: dltC (BGLY_4514).
* L-Glutamine <=> D-Glutamine (R00579, EC 5.1.1.10). Catalysed by amino-acid racemase: BGLY_0227.
* D-Glutamine => D-Glutamate. D-Glutamine + H2O <=> D-Glutamate + Ammonia (R01579, EC 3.5.1.2). Catalysed by glutaminase: ylaM (BGLY_1692), glsA (BGLY_0281); phosphoribosylformylglycinamidine synthase subunit PurQ / glutaminase: purQ (BGLY_0722).
* D-Glutamate => UDP-N-acetylmuramoyl-L-alanyl-D-glutamate. ATP + UDP-N-acetylmuramoyl-L-alanine + D-Glutamate <=> ADP + Orthophosphate + UDP-N-acetylmuramoyl-L-alanyl-D-glutamate (R02783, EC 6.3.2.9). Catalysed by UDP-N-acetylmuramoylalanine--D-glutamate ligase: murD (BGLY_1733).
* N-Acetyl-D-glutamate <=> N-Acetyl-L-glutamate (R13097, EC 5.1.1.25). Catalysed by L-Ala-D/L-Glu epimerase / N-acetyl-D-glutamate racemase: BGLY_1391.
* L-Glutamate <=> D-Glutamate (R00260, EC 5.1.1.3). Catalysed by glutamate racemase: racE (BGLY_3304), yrpC (BGLY_3061).
* L-Serine <=> D-Serine (R00589, EC 5.1.1.10). Catalysed by amino-acid racemase: BGLY_0227.
* L-Ornithine <=> D-Ornithine (R00672, EC 5.1.1.10). Catalysed by amino-acid racemase: BGLY_0227.
* D-Phenylalanine <=> Phenylpyruvate. D-Phenylalanine + 2-Oxoglutarate <=> Phenylpyruvate + D-Glutamate (R01582, EC 2.6.1.21). Catalysed by D-alanine transaminase: BGLY_1071.
* L-Cysteine <=> D-Cysteine (R00903, EC 5.1.1.10). Catalysed by amino-acid racemase: BGLY_0227.
* LL-2,6-Diaminoheptanedioate <=> meso-2,6-Diaminoheptanedioate (R02735, EC 5.1.1.7). Catalysed by diaminopimelate epimerase: dapF (BGLY_3782).
* meso-2,6-Diaminoheptanedioate => L-Lysine. meso-2,6-Diaminoheptanedioate <=> L-Lysine + CO2 (R00451, EC 4.1.1.20). Catalysed by diaminopimelate decarboxylase: lysA (BGLY_2751).
* L-Lysine <=> D-Lysine (R00460, EC 5.1.1.10). Catalysed by amino-acid racemase: BGLY_0227.
* D-Lysine => 6-Amino-2-oxohexanoate. D-Lysine + 2-Oxo acid <=> 6-Amino-2-oxohexanoate + D-Amino acid (R02851, EC 2.6.1.21). Catalysed by D-alanine transaminase: BGLY_1071.

Compounds on the reference map, across all species:
Pyruvate; L-Glutamate; 2-Oxoglutarate; Oxaloacetate; Glycine; L-Alanine; L-Lysine; L-Aspartate; L-Arginine; L-Glutamine; L-Serine; L-Methionine; L-Ornithine; L-Phenylalanine; Acetaldehyde; L-Cysteine; D-Alanine; Putrescine; L-Histidine; L-Proline; Phenylpyruvate; L-Threonine; D-Glutamate; D-Aspartate; 5-Aminopentanoate; 2,5-Dioxopentanoate; D-Ornithine; N-Acetyl-L-glutamate; LL-2,6-Diaminoheptanedioate; meso-2,6-Diaminoheptanedioate; UDP-N-acetylmuramoyl-L-alanyl-D-glutamate; D-Lysine; D-Serine; D-Proline; D-Arginine; D-Cysteine; D-Glutamine; D-Threonine; D-Methionine; D-Alanyl-D-alanine; 5-Amino-2-oxopentanoic acid; Hydroxyproline; 4-Methylthio-2-oxobutanoic acid; Bacitracin; Cadaverine; D-Lombricine; 5-Oxo-D-proline; D-Phenylalanine; N-Phospho-D-lombricine; 6-Amino-2-oxohexanoate; 2-Amino-4-oxopentanoic acid; cis-4-Hydroxy-D-proline; 1-Pyrroline-2-carboxylate; 5-Guanidino-2-oxopentanoate; 5-D-Glutamyl-D-glutamyl-peptide; (2R,4S)-2,4-Diaminopentanoate; O-D-Alanyl-poly(ribitol phosphate); 1-Pyrroline-4-hydroxy-2-carboxylate; D-Alanyl-alanyl-poly(glycerolphosphate); (2R,5S)-2,5-Diaminohexanoate; N-Acetyl-D-phenylalanine; 2-Amino-5-oxohexanoate; Linatine; 2-Oxo-4-hydroxy-5-aminovalerate; Pyrrole-2-carboxylate; D-Histidine; Staphylopine; (2S)-2-Amino-4-{[(1R)-1-carboxy-2-(1H-imidazol-4-yl)ethyl]amino}butanoate; N-Acetyl-D-glutamate

Related pathways:
* Glycolysis / Gluconeogenesis; Citrate cycle (TCA cycle); Alanine, aspartate and glutamate metabolism; Glycine, serine and threonine metabolism; Cysteine and methionine metabolism; Lysine biosynthesis; Lysine degradation; Arginine and proline metabolism; Histidine metabolism; Phenylalanine metabolism; Peptidoglycan biosynthesis; Pyruvate metabolism
